Gut microbiome atlas model msp_0724: Lipopolysaccharide biosynthesis
Organism: unclassified Sutterellaceae (metagenomic species pangenome msp_0724)
13 reactions.
The model file names no subsystems; reactions are grouped by the subsystem or pathway that their identifiers have in BiGG, VMH, KEGG or MetaCyc, so a group may be only a fragment of its pathway.

- H2O + Phosphoenolpyruvate + D-Arabinose5-phosphate => Phosphate + H+ + 3-Deoxy-D-manno-octulosonate8-phosphate in the cytosol. 2-Dehydro-3-deoxy-D-octonate-8-phosphate (EC 2.5.1.55, 4.1.2.16), no gene assigned.
- CTP + KDO => PPi + CMP-KDO in the cytosol. CTP:3-deoxy-D-manno-octulosonate cytidylyltransferase (EC 2.7.7.38), no gene assigned.
- CMP-KDO + Lipid IV(A) <=> CMP + KDO-lipid IV(A) in the cytosol. 3-deoxy-D-manno-octulosonic acid transferase (EC 2.-.-.-), no gene assigned.
- CMP-KDO + KDO-lipid IV(A) <=> CMP + kdo2-lipid iva in the cytosol. 3-deoxy-D-manno-octulosonic acid transferase (EC 2.-.-.-), no gene assigned.
- kdo2-lipid iva + Dodecanoyl-ACP => Lauroyl-KDO2-lipid IV(A) + ACP in the cytosol. Endotoxin Synthesis (lauroyl transferase) (EC 2.3.1.-), no gene assigned.
- H2O + UDP-2,3-bis(3-hydroxytetradecanoyl)glucosamine => UMP + Lipid X in the cytosol. UDP-2,3-bis(3-hydroxytetradecanoyl)glucosamine diphosphatase (EC 3.6.1.-), no gene assigned.
- UDP-2,3-bis(3-hydroxytetradecanoyl)glucosamine + Lipid X <=> UDP + Lipid A disaccharide in the cytosol. UDP-2,3-bis(3-hydroxytetradecanoyl)-beta-D-glucosamine:2,3-bis-(3- (EC 2.4.1.182), no gene assigned.
- ATP + Lipid A disaccharide => ADP + Lipid IV(A) in the cytosol. ATP:2,3,2',3'-tetrakis(3-hydroxytetradecanoyl)-D-glucosaminyl-beta- (EC 2.7.1.130), no gene assigned.
- ATP + D-Glycero-D-manno-heptose1-phosphate <=> PPi + ADP-D-glycero-D-manno-heptose in the cytosol. D-glycero-D-manno-hepose 1-phosphate adenyltransferase (EC 2.7.-.-, 2.7.7.-), no gene assigned.
- ADP-D-glycero-D-manno-heptose <=> ADP-L-glycero-D-manno-heptose in the cytosol. ADP-D-glycero-D-manno-heptose 6-epimerase (EC 5.1.3.20), no gene assigned.
- ATP + D-Glycero-D-manno-heptose7-phosphate => ADP + D-Glycero-D-manno-heptose1-7-bisphosphate in the cytosol. D-glycero-D-manno-heptose 7-phosphate kinase (EC 2.7.-.-, 2.7.1.-), no gene assigned.
- UDP-N-acetylglucosamine + HMA => UDP-3-O-(beta-hydroxymyristoyl)-N-acetylglucosamine + ACP in the cytosol. (R)-3-Hydroxytetradecanoly-[acyl-carrier-protein]:UDP-N-acetyl- (EC 2.3.1.129), no gene assigned.
- H2O + UDP-3-O-(beta-hydroxymyristoyl)-N-acetylglucosamine => Acetate + UDP-3-O-(beta-hydroxymyristoyl)-D-glucosamine in the cytosol. UDP-3-O-acetylglucosamine deacetylase (EC 3.5.1.-), no gene assigned.